One subsystem of Gut microbiome atlas model msp_0470, a genome-scale metabolic model of unclassified Prevotellaceae (metagenomic species pangenome msp_0470): 6 reactions.
The model file names no subsystems; reactions are grouped by the subsystem or pathway that their identifiers have in BiGG, VMH, KEGG or MetaCyc, so a group may be only a fragment of its pathway.

- 2-Oxoglutarate + L-Leucine <=> L-Glutamate + 4MOP in the cytosol. L-Leucine:2-oxoglutarate aminotransferase (EC 2.6.1.42, 2.6.1.6, 2.6.1.67), no gene assigned.
- 2-Oxoglutarate + L-Valine <=> L-Glutamate + 3-Methyl-2-oxobutanoate in the cytosol. L-Valine:2-oxoglutarate aminotransferase (EC 2.6.1.42, 2.6.1.6), no gene assigned.
- 2-Oxoglutarate + L-Isoleucine <=> L-Glutamate + 3MOP in the cytosol. L-Isoleucine:2-oxoglutarate aminotransferase (EC 2.6.1.42), no gene assigned.
- ATP + Propionyl-CoA + H2CO3 => ADP + Phosphate + H+ + D-methylmalonyl-CoA in the cytosol. Propanoyl-CoA:carbon-dioxide ligase (ADP-forming) (EC 6.4.1.3), no gene assigned.
- H2O + NAD + 3-Oxo-2-methylpropanoate => NADH + 2 H+ + Methylmalonate in the cytosol. (S)-Methylmalonate semialdehyde:NAD+ oxidoreductase (EC 1.2.1.3), no gene assigned.
- FADH2 + Dimethylacryloyl-CoA => FAD + Isovaleryl-CoA in the cytosol. 3-Methylbutanoyl-CoA:(acceptor) 2,3-oxidoreductase (EC 1.3.99.3, 1.3.99.10), no gene assigned.

Subsystem: Valine, leucine and isoleucine degradation